Reactions with no subsystem in Xanthomonas sacchari R1
Subsystem of EMBL GEMs Xanthomonas sacchari R1, a genome-scale metabolic model of Xanthomonas sacchari R1. It holds 21 reactions and 13 genes.

1. Alcohol dehydrogenase (butanol) NADP depnedent (ALCD4y), EC 1.1.1, 1.1.1.-, 1.1.1.1
   NADP+ + Butanol → Butanal + H+ + NADPH  (cytosol)

2. 4 carboxymuconolactone decarboxylase (CMLDC), EC 4.1.1.44
   4-Carboxymuconolactone → CO2 + H+ + 5-Oxo-4,5-dihydrofuran-2-acetate  (cytosol)
   Genes: WP_017917387.1

3. 3 hydroxyacyl CoA dehydratase  3 hydroxydodecanoyl CoA (ECOAH5_2)
   (S)-3-Hydroxydodecanoyl-CoA ⇌ H2O + Trans Dodec 2 enoyl CoA  (cytosol)
   Genes: WP_043093842.1

4. Flavodoxin reductase (NADPH) (FLDR), EC 1.19.1.1, 1.19.1.
   H+ + NADPH + Flavodoxin (oxidized) - obsolete → NADP+ + Flavodoxin (reduced) - obsolete  (cytosol)
   Genes: WP_043092170.1 and WP_043093220.1

5. Glutaredoxin reductase (GRXR), EC 1.8.4.2
   Glutaredoxin (oxidized) + 2 Reduced glutathione → Glutaredoxin (reduced) + Oxidized glutathione  (cytosol)
   Genes: grxD

6. 3 hydroxyacyl CoA dehydrogenase  acetoacetyl CoA (HACD1_2)
   Acetoacetyl-CoA + H+ + NADH ⇌ NAD+ + S 3 Hydroxybutyryl CoA  (cytosol)
   Genes: WP_043092102.1

7. 3 hydroxyacyl CoA dehydratase  3 hydroxybutanoyl CoA (ECOAH1_2)
   S 3 Hydroxybutyryl CoA ⇌ Crotonoyl-CoA + H2O  (cytosol)
   Genes: WP_043093842.1

8. HOPNTAL3, EC 4.1.3.39
   4-Hydroxy-2-oxopentanoate → Acetaldehyde + Pyruvate  (cytosol)

9. L-alanine dehydrogenase (ALAD_syn), EC 1.4.1.1
   H+ + NADH + Ammonium + Pyruvate → L-Alanine + H2O + NAD+  (cytosol)
   Genes: WP_043092409.1

10. Biomass reaction (Growth)
   0.000215957 10-Formyltetrahydrofolate + 0.497466 L-Alanine + 0.000215957 S-Adenosyl-L-methionine + 0.286451 L-Arginine + 0.233442 L-Asparagine + 0.233442 L-Aspartate + 52.4155 ATP + 0.00504062 Calcium + 0.00504062 Chloride + 0.000557809 CoA + 9.68419e-05 Co2+ + 0.129292 CTP + 0.000686609 Cu2+ + 0.0886878 L-Cysteine + 0.0253397 DATP + 0.0261638 DCTP + 0.0261638 DGTP + 0.0253397 DTTP + 0.000215957 FAD + 0.00650293 Fe2+ + 0.00756142 Fe3+ + 0.254849 L-Glutamine + 0.254849 L-Glutamate + 0.59329 Glycine + 0.208303 GTP + 47.0666 H2O + 0.0917461 L-Histidine + 0.281354 L-Isoleucine + 0.189029 Potassium + 0.436303 L-Leucine + 0.332324 L-Lysine + 0.148832 L-Methionine + 0.00840103 Magnesium + 0.000215957 5,10-Methylenetetrahydrofolate + 0.000669178 Mn2+ + 9.68419e-05 Menaquinol 8 + 0.00177318 NAD+ + 0.000432883 NADP+ + 0.179414 L-Phenylalanine + 0.214074 L-Proline + 0.000215957 Pyridoxal 5'-phosphate + 0.000215957 Riboflavin + 0.208977 L-Serine + 0.004201 Sulfate + 0.000215957 5,6,7,8-Tetrahydrofolate + 0.000215957 Thiamine diphosphate + 0.245675 L-Threonine + 0.0550478 L-Tryptophan + 0.133541 L-Tyrosine + 0.0968419 Undecaprenyl-diphospho-N-acetylmuramoyl-(N-acetylglucosamine)-L-ala-D-glu-meso-2,6-diaminopimeloyl-D-ala-D-ala + 0.139553 UTP + 0.409798 L-Valine + 0.000330231 Zinc → 52.2462 ADP + 52.2462 H+ + 52.242 Phosphate + 0.749462 Diphosphate  (cytosol)

11. Acetohydroxy acid isomeroreductase (KARA1i), EC 1.1.1.86
   (S)-2-Acetolactate + H+ + NADPH → (R)-2,3-Dihydroxy-3-methylbutanoate + NADP+  (cytosol)
   Genes: ilvC

12. 3-ketoacyl-CoA thiolase (KAT2), EC 2.3.1.9
   3-Oxohexanoyl-CoA + CoA → Acetyl-CoA + Butanoyl-CoA  (cytosol)
   Genes: RAB71_RS20740 or WP_043092714.1

13. Hydroxymethylglutaryl CoA synthase (ir) (HMGCOASi), EC 2.3.3.10
   Acetoacetyl-CoA + Acetyl-CoA + H2O → CoA + H+ + Hydroxymethylglutaryl CoA  (cytosol)

14. 3-ketoacyl-CoA thiolase (KAT3), EC 2.3.1.9
   3-Oxooctanoyl-CoA + CoA → Acetyl-CoA + Hexanoyl-CoA (n-C6:0CoA)  (cytosol)
   Genes: RAB71_RS20740

15. 3-ketoacyl-CoA thiolase (KAT4), EC 2.3.1.9
   3-Oxodecanoyl-CoA + CoA → Acetyl-CoA + Octanoyl-CoA (n-C8:0CoA)  (cytosol)
   Genes: RAB71_RS20740

16. 3-ketoacyl-CoA thiolase (KAT5), EC 2.3.1.9
   3-Oxododecanoyl-CoA + CoA → Acetyl-CoA + Decanoyl-CoA (n-C10:0CoA)  (cytosol)
   Genes: RAB71_RS20740

17. 3-ketoacyl-CoA thiolase (KAT6), EC 2.3.1.9
   3-Oxotetradecanoyl-CoA + CoA → Acetyl-CoA + Dodecanoyl-CoA (n-C12:0CoA)  (cytosol)
   Genes: RAB71_RS20740

18. 3-ketoacyl-CoA thiolase (KAT7), EC 2.3.1.9
   3-Oxohexadecanoyl-CoA + CoA → Acetyl-CoA + Tetradecanoyl-CoA (n-C14:0CoA)  (cytosol)
   Genes: RAB71_RS20740

19. Phosphonate hydrogenase (periplasm) (PPTHpp)
   H2O + Phosphonate → H2 + Phosphate  (periplasm)
   Genes: WP_043092622.1

20. Succinyldiaminopimelate transaminase (SDPTAi), EC 2.6.1.17
   L-Glutamate + N-Succinyl-2-L-amino-6-oxoheptanedioate → 2-Oxoglutarate + N-Succinyl-LL-2,6-diaminoheptanedioate  (cytosol)
   Genes: WP_043094856.1

21. Xylose isomerase (XYLI2i), EC 5.3.1.5
   D-Fructose → D-Glucose  (cytosol)
   Genes: WP_043091886.1

Genes: WP_043092409.1, WP_017917387.1, WP_043093842.1, WP_043092170.1, WP_043093220.1, grxD, WP_043092102.1, ilvC, RAB71_RS20740, WP_043092714.1, WP_043092622.1, WP_043094856.1, WP_043091886.1